MapMan bin: Protein biosynthesis > ribosome biogenesis > small ribosomal subunit (SSU) > SSU processome > pre-40S ribosomal subunit nuclear assembly > assembly factor (ENP1)
Species: Digitaria exilis
Database: MapMan bin assignment (PLAZA 5.0)
Identifier: 17.1.3.2.1.5
Parent bin: Protein biosynthesis > ribosome biogenesis > small ribosomal subunit (SSU) > SSU processome > pre-40S ribosomal subunit nuclear assembly

Genes assigned to this bin (2):
- Dexi7A01G0023300
- Dexi7B01G0023940
